avenacin biosynthesis, initial reactions

Organism: Zea mays CML333
Source: MaizeGDB_E2P2_CML333 E2P2 pathway table (computationally predicted pathway/genome database)

Identifier: PWY-6115
Pathway class: Triterpenoid Biosynthesis
Linked pathways: cycloartenol -> phytosterol biosynthesis (plants); (3S)-2,3-epoxy-2,3-dihydrosqualene -> epoxysqualene biosynthesis
Evidence in the reference record: computational

Summary (from the reference record of this pathway):
avenacin is a antifungal saponins in which the aglycones are β-amyrin-derived pentacyclic triterpenoids esterified with either N-methylanthranilic acid or benzoic acid, and the sugar unit is a branched trisaccharide. They are found exclusively in Avena oat roots and have been implicated in the resistance of Avena seedlings to the fungal soil pathogen Gaeumannomyces graminis var. tritici, the causal agent of `take-all' disease of wheat and barley. The pentacyclic triterpenoid part of the avenacins, in common with the tetracyclic triterpenoid ring system of the phytosterols and their conjugates, is formed from mevalonic acid by way of isopentenyl diphosphate, farnesyl diphosphate and 2,3-oxidosqualene. The avenacin and phytosterol pathways then diverge with the cyclization of (3S)-2,3-epoxy-2,3-dihydrosqualene to form the β-amyrin needed for avenacin biosynthesis and the cycloartenol needed for phytosterol biosynthesis. The formation of avenacin from β-amyrin requires: (i) extensive oxyfunctionalization of the pentacyclic triterpenoid nucleus of b- amyrin, (ii) esterification of the partly or fully functionalized β-amyrin nucleus with either N-methylanthranilic acid, avenacin A-1 and B-1 or benzoic acid avenacin A-2 and B-2 [PMID 10872206].

Reactions in order:
1. (3S)-2,3-epoxy-2,3-dihydrosqualene => β-amyrin (EC 5.4.99.39; RXN-7570)
   enzyme: beta-amyrin synthase, encoded by Zm00026ab029630, Zm00026ab029660, Zm00026ab029670, Zm00026ab029740, Zm00026ab202590, Zm00026ab202600, Zm00026ab229680
2. (3S)-2,3-epoxy-2,3-dihydrosqualene => cycloartenol (EC 5.4.99.8; CYCLOARTENOL-SYNTHASE-RXN)
   enzyme: cycloartenol synthase, encoded by Zm00026ab087520, Zm00026ab210570, Zm00026ab234390, Zm00026ab265830, Zm00026ab265890, Zm00026ab339700, Zm00026ab339720, Zm00026ab416680

Genes (15): Zm00026ab029630, Zm00026ab029660, Zm00026ab029670, Zm00026ab029740, Zm00026ab202590, Zm00026ab202600, Zm00026ab229680, Zm00026ab087520, Zm00026ab210570, Zm00026ab234390, Zm00026ab265830, Zm00026ab265890, Zm00026ab339700, Zm00026ab339720, Zm00026ab416680
